Pathway: Phenylalanine, tyrosine and tryptophan biosynthesis - Mariniplasma anaerobium
KEGG pathway manr00400
Organism: Mariniplasma anaerobium (Prokaryotes > Bacteria > Mycoplasmatota > Mariniplasma)
Derived from the reference map by orthology, which does not show that the pathway is active here.
Class: Metabolism > Amino acid metabolism

Shikimate pathway, phosphoenolpyruvate + erythrose-4P => chorismate (module M00022, partly present)
(1) Phosphoenolpyruvate + D-Erythrose 4-phosphate => 2-Dehydro-3-deoxy-D-arabino-heptonate 7-phosphate. Phosphoenolpyruvate + D-Erythrose 4-phosphate + H2O <=> 2-Dehydro-3-deoxy-D-arabino-heptonate 7-phosphate + Orthophosphate (R01826, EC 2.5.1.54). Catalysed by 3-deoxy-7-phosphoheptulonate synthase: aroF (MPAN_003700).
(2) 2-Dehydro-3-deoxy-D-arabino-heptonate 7-phosphate => 3-Dehydroquinate. 2-Dehydro-3-deoxy-D-arabino-heptonate 7-phosphate <=> 3-Dehydroquinate + Orthophosphate (R03083, EC 4.2.3.4). Catalysed by 3-dehydroquinate synthase: aroB (MPAN_003720).
(3) 3-Dehydroquinate <=> 3-Dehydroshikimate. 3-Dehydroquinate <=> 3-Dehydroshikimate + H2O (R03084, EC 4.2.1.10). Catalysed by 3-dehydroquinate dehydratase II: aroQ (MPAN_005610).
(4) 3-Dehydroshikimate <=> Shikimate. Reaction R02413. No gene is listed for this step.
(5) Shikimate => Shikimate 3-phosphate. ATP + Shikimate <=> ADP + Shikimate 3-phosphate (R02412, EC 2.7.1.71). Catalysed by shikimate kinase: aroK (MPAN_005600).
(6) Shikimate 3-phosphate <=> 5-O-(1-Carboxyvinyl)-3-phosphoshikimate. Phosphoenolpyruvate + Shikimate 3-phosphate <=> Orthophosphate + 5-O-(1-Carboxyvinyl)-3-phosphoshikimate (R03460, EC 2.5.1.19). Catalysed by 3-phosphoshikimate 1-carboxyvinyltransferase: aroA (MPAN_003730).
(7) 5-O-(1-Carboxyvinyl)-3-phosphoshikimate => Chorismate. 5-O-(1-Carboxyvinyl)-3-phosphoshikimate <=> Chorismate + Orthophosphate (R01714, EC 4.2.3.5). Catalysed by chorismate synthase: aroC (MPAN_003760).

Further reactions
- Indoleglycerol phosphate <=> L-Tryptophan. L-Serine + Indoleglycerol phosphate <=> L-Tryptophan + D-Glyceraldehyde 3-phosphate + H2O (R02722, EC 4.2.1.20). Catalysed by tryptophan synthase beta chain: trpB (MPAN_013820).
- Prephenate => Phenylpyruvate. Prephenate <=> Phenylpyruvate + H2O + CO2 (R01373, EC 4.2.1.51). Catalysed by prephenate dehydratase: pheA (MPAN_016460).
- Prephenate <=> 3-(4-Hydroxyphenyl)pyruvate. Prephenate + NAD+ <=> 3-(4-Hydroxyphenyl)pyruvate + CO2 + NADH + H+ (R01728, EC 1.3.1.12). Catalysed by prephenate dehydrogenase: tyrC (MPAN_003710).
- L-Arogenate => L-Phenylalanine. L-Arogenate <=> L-Phenylalanine + H2O + CO2 (R00691, EC 4.2.1.51). Catalysed by prephenate dehydratase: pheA.
- Indoleglycerol phosphate <=> Indole. Indoleglycerol phosphate <=> Indole + D-Glyceraldehyde 3-phosphate (R02340, EC 4.2.1.20). Catalysed by tryptophan synthase beta chain: trpB.
- Indole => L-Tryptophan. L-Serine + Indole <=> L-Tryptophan + H2O (R00674, EC 4.2.1.20). Catalysed by tryptophan synthase beta chain: trpB.
